One subsystem of EMBL GEMs Stenotrophomonas koreensis DSM 17805, a genome-scale metabolic model of Stenotrophomonas koreensis DSM 17805: 20 reactions and 19 genes.
The model file names no subsystems; reactions are grouped by the subsystem or pathway that their identifiers have in BiGG, VMH, KEGG or MetaCyc, so a group may be only a fragment of its pathway.

- D-Erythrose 4-phosphate + H2O + Phosphoenolpyruvate => 2-Dehydro-3-deoxy-D-arabino-heptonate 7-phosphate + Phosphate in the cytosol. 3-deoxy-D-arabino-heptulosonate 7-phosphate synthetase (EC 2.5.1.54), encoded by WP_057666648.1 or WP_057667272.1.
- 2-Dehydro-3-deoxy-D-arabino-heptonate 7-phosphate => 3-Dehydroquinate + Phosphate in the cytosol. 3-dehydroquinate synthase (EC 4.2.3.4), encoded by WP_057667508.1.
- 3-Dehydroquinate => 3-Dehydroshikimate + H2O in the cytosol. 3-dehydroquinate dehydratase, irreversible (EC 4.2.1.10), encoded by WP_057666631.1.
- 3-Dehydroshikimate + H+ + NADPH <=> NADP+ + Shikimate in the cytosol. Shikimate dehydrogenase (EC 1.1.1.282), encoded by WP_057667784.1.
- ATP + Shikimate => ADP + H+ + Shikimate 5-phosphate in the cytosol. Shikimate kinase (EC 2.7.1.71), encoded by WP_057667506.1.
- Phosphoenolpyruvate + Shikimate 5-phosphate <=> 5-O-(1-Carboxyvinyl)-3-phosphoshikimate + Phosphate in the cytosol. 3-phosphoshikimate 1-carboxyvinyltransferase (EC 2.5.1.19), encoded by WP_057666065.1.
- 5-O-(1-Carboxyvinyl)-3-phosphoshikimate => Chorismate + Phosphate in the cytosol. Chorismate synthase (EC 4.2.3.5), encoded by WP_057663812.1.
- Chorismate + L-Glutamine => Anthranilate + L-Glutamate + H+ + Pyruvate in the cytosol. Anthranilate synthase (EC 4.1.3.27), encoded by WP_057666541.1 and WP_057666543.1.
- Anthranilate + 5-Phospho-alpha-D-ribose 1-diphosphate => Diphosphate + N-(5-Phospho-D-ribosyl)anthranilate in the cytosol. Anthranilate phosphoribosyltransferase (EC 2.4.2.18), encoded by WP_057666547.1.
- N-(5-Phospho-D-ribosyl)anthranilate => 1-(2-Carboxyphenylamino)-1-deoxy-D-ribulose 5-phosphate in the cytosol. Phosphoribosylanthranilate isomerase (irreversible) (EC 5.3.1.24), encoded by WP_057663823.1.
- 1-(2-Carboxyphenylamino)-1-deoxy-D-ribulose 5-phosphate + H+ => C'-(3-Indolyl)-glycerol 3-phosphate + CO2 + H2O in the cytosol. Indole-3-glycerol-phosphate synthase (EC 4.1.1.48), encoded by WP_057666549.1.
- C'-(3-Indolyl)-glycerol 3-phosphate + L-Serine => Glyceraldehyde 3-phosphate + H2O + L-Tryptophan in the cytosol. Tryptophan synthase (indoleglycerol phosphate) (EC 4.2.1.20), encoded by WP_057663840.1 and WP_057663845.1.
- C'-(3-Indolyl)-glycerol 3-phosphate => Glyceraldehyde 3-phosphate + Indole in the cytosol. Tryptophan synthase (indoleglycerol phosphate) (EC 4.2.1.20), encoded by WP_057663845.1.
- Indole + L-Serine => H2O + L-Tryptophan in the cytosol. Tryptophan synthase (indole) (EC 4.2.1.20), encoded by WP_057663840.1.
- 2-Oxoglutarate + L-Phenylalanine <=> L-Glutamate + Phenylpyruvate in the cytosol. Phenylalanine transaminase (EC 2.6.1.9), encoded by WP_057662697.1 or WP_057665734.1.
- 2-Oxoglutarate + L-Tyrosine <=> 3-(4-Hydroxyphenyl)pyruvate + L-Glutamate in the cytosol. Tyrosine transaminase (EC 2.6.1.1, 2.6.1.5, 2.6.1.57), encoded by WP_057662697.1 or WP_057665734.1.
- CoA + Phenylpyruvate + Ferredoxin (oxidized form 4:2) <=> CO2 + H+ + Phenylacetyl-CoA + Ferredoxin (reduced form 4:2) in the cytosol. Indolepyruvate ferredoxin oxidoreductase (phenylpyvurate), no gene assigned.
- Chorismate => Prephenate in the cytosol. Chorismate mutase (EC 5.4.99.5), encoded by WP_057666064.1.
- NAD+ + Prephenate => 3-(4-Hydroxyphenyl)pyruvate + CO2 + NADH in the cytosol. Prephenate dehydrogenase (EC 1.3.1.12), encoded by WP_057665961.1 or WP_057666065.1.
- H+ + Prephenate => CO2 + H2O + Phenylpyruvate in the cytosol. Prephenate dehydratase (EC 4.2.1.91), encoded by WP_057666064.1.

Subsystem: Tyrosine, Tryptophan, and Phenylalanine Metabolism